Pathway: Inositol phosphate metabolism - Bartonella sp. 1-1C
KEGG pathway baro00562
Organism: Bartonella sp. 1-1C (Prokaryotes > Bacteria > Alphaproteobacteria > Bartonella)
Genes are placed on KEGG's reference pathway by orthology. The organism may not use every step.
Class: Metabolism > Carbohydrate metabolism

Reactions
  1D-myo-Inositol 3-phosphate => myo-Inositol. 1D-myo-Inositol 3-phosphate + H2O <=> myo-Inositol + Orthophosphate (R01187, EC 3.1.3.25). Catalysed by myo-inositol-1(or 4)-monophosphatase: B11Cv2_000760, B11Cv2_011590.
  Inositol 1-phosphate => myo-Inositol. Inositol 1-phosphate + H2O <=> myo-Inositol + Orthophosphate (R01185, EC 3.1.3.25). Catalysed by myo-inositol-1(or 4)-monophosphatase: B11Cv2_000760, B11Cv2_011590.
  Glycerone phosphate => D-Glyceraldehyde 3-phosphate. D-Glyceraldehyde 3-phosphate <=> Glycerone phosphate (R01015, EC 5.3.1.1). Catalysed by triosephosphate isomerase (TIM): B11Cv2_007600.
  myo-Inositol 4-phosphate => myo-Inositol. myo-Inositol 4-phosphate + H2O <=> myo-Inositol + Orthophosphate (R01186, EC 3.1.3.25). Catalysed by myo-inositol-1(or 4)-monophosphatase: B11Cv2_000760, B11Cv2_011590.
